MapMan bin: Cell wall organisation > cutin and suberin > cuticular lipid formation > alkane-forming pathway > CER1-CER3 alkane-forming complex > electron supply module
Species: Utricularia gibba
Database: MapMan bin assignment (PLAZA 5.0)
Identifier: 21.9.1.7.1.3
Parent bin: Cell wall organisation > cutin and suberin > cuticular lipid formation > alkane-forming pathway > CER1-CER3 alkane-forming complex
Child terms with annotated genes: Cell wall organisation > cutin and suberin > cuticular lipid formation > alkane-forming pathway > CER1-CER3 alkane-forming complex > electron supply module > electron shuttle hemoprotein (Cyt-b5) (7)

Cell wall organisation > cutin and suberin > cuticular lipid formation > alkane-forming pathway > CER1-CER3 alkane-forming complex > electron supply module > electron shuttle hemoprotein (Cyt-b5) (7):
- unitig_8.g4996
- unitig_26.g9442
- unitig_0.g319
- unitig_749.g13587
- unitig_90.g27517
- unitig_0.g1071
- unitig_899.g15021
